A KEGG organism pathway
Organism: Acidocella sp. MX-AZ03 (Prokaryotes > Bacteria > Alphaproteobacteria > Acidocella)
The steps and any description are KEGG's general ones. This genome's genes are matched to them by orthology.

## Reactions
- 2-Oxo-3-hydroxy-4-phosphobutanoate <=> O-Phospho-4-hydroxy-L-threonine. O-Phospho-4-hydroxy-L-threonine + 2-Oxoglutarate <=> 2-Oxo-3-hydroxy-4-phosphobutanoate + L-Glutamate (R05085, EC 2.6.1.52). Catalysed by phosphoserine aminotransferase: GT370_02960.
- 3-Amino-2-oxopropyl phosphate => Pyridoxine phosphate. 3-Amino-2-oxopropyl phosphate + 1-Deoxy-D-xylulose 5-phosphate <=> Pyridoxine phosphate + Orthophosphate + 2 H2O (R05838, EC 2.6.99.2). Catalysed by pyridoxine 5-phosphate synthase: GT370_02690.
- Pyridoxine phosphate => Pyridoxal phosphate. Pyridoxine phosphate + Oxygen <=> Hydrogen peroxide + Pyridoxal phosphate (R00278, EC 1.4.3.5). Catalysed by pyridoxamine 5'-phosphate oxidase: pdxH (GT370_04045).
- O-Phospho-4-hydroxy-L-threonine => 4-Hydroxy-L-threonine. O-Phospho-4-hydroxy-L-threonine + H2O <=> 4-Hydroxy-L-threonine + Orthophosphate (R05086, EC 4.2.3.1). Catalysed by threonine synthase: thrC (GT370_16085).
- Pyridoxine <=> Pyridoxal. Pyridoxine + Oxygen <=> Pyridoxal + Hydrogen peroxide (R01711, EC 1.4.3.5). Catalysed by pyridoxamine 5'-phosphate oxidase: pdxH.
- Pyridoxamine phosphate => Pyridoxal phosphate. Pyridoxamine phosphate + H2O + Oxygen <=> Pyridoxal phosphate + Ammonia + Hydrogen peroxide (R00277, EC 1.4.3.5). Catalysed by pyridoxamine 5'-phosphate oxidase: pdxH.
- Pyridoxamine <=> Pyridoxal. Pyridoxamine + H2O + Oxygen <=> Pyridoxal + Ammonia + Hydrogen peroxide (R01710, EC 1.4.3.5). Catalysed by pyridoxamine 5'-phosphate oxidase: pdxH.

This pathway is Vitamin B6 metabolism - Acidocella sp. MX-AZ03.
KEGG pathway acim00750
Class: Metabolism > Metabolism of cofactors and vitamins
